Organism: Gigaspora margarita. Proteins placed by automatic annotation (unreviewed entries).

Sub-pathway: XMP from IMP
Step 1 of 1: IMP dehydrogenase (EC 1.1.1.205). Genes: F8M41_012163 (A0A8H3X062)
  IMP + NAD(+) + H2O = XMP + NADH + H(+) [RHEA:11708]

Pathway: XMP biosynthesis via de novo pathway (purine metabolism) in Gigaspora margarita.
